A KEGG organism pathway
Organism: Chelativorans sp. AA-79 (Prokaryotes > Bacteria > Alphaproteobacteria > Chelativorans)
Derived from the reference map by orthology, which does not show that the pathway is active here.

Interactions and regulation (reference wiring, genes placed by orthology)
- Key: -> activation, -| inhibition, => induced expression, =| repressed expression, --- binding, -+- dissociation, ..> indirect effect, -/- lost interaction, ... state change.
- Orthophosphate is linked to the complex of pstB + pstA + pstC + PVE73_03400 [pstS] (relation type not given)
- Orthophosphoric monoester is linked to the complex of phnC + phnE + phnD (relation type not given)
- Capsular polysaccharide is linked to the complex of PVE73_04605 [kpsM] + PVE73_04600 [kpsT] + PVE73_04610 [kpsE] (relation type not given)
- Lipopolysaccharide is linked to the complex of PVE73_20005 [wzt] + PVE73_20000 [wzm] (relation type not given)
- Alkanesulfonate is linked to the complex of PVE73_07085 [ssuB]/PVE73_07555 [ssuB] + PVE73_07080 [ssuC]/PVE73_07560 [ssuC]/PVE73_26510 [ssuC] + PVE73_07550 [ssuA]/PVE73_26515 [ssuA] (relation type not given)
- Spermidine/Putrescine is linked to the complex of PVE73_22075 [potA]/PVE73_25225 [potA] + PVE73_25230 [potB] + PVE73_01345 [potC]/PVE73_25235 [potC] + PVE73_25220 [potD] (relation type not given)
- Thiamine is linked to the complex of thiQ + thiP + thiB (relation type not given)
- Fe3+ is linked to the complex of PVE73_14440 [afuC]/PVE73_18370 [afuC] + PVE73_09685 [afuB] group (PVE73_09685 [afuB], PVE73_18365 [afuB], PVE73_22025 [afuB], PVE73_22550 [afuB]) + PVE73_09680 [afuA] group (PVE73_09680 [afuA], PVE73_18360 [afuA], PVE73_22070 [afuA], PVE73_22545 [afuA]) (relation type not given)
- Molybdate is linked to the complex of modC + modB + modA (relation type not given)
- L-Amino acid is linked to the complex of PVE73_15345 [aapP] + PVE73_15350 [aapM] + PVE73_15355 [aapQ] + PVE73_15360 [aapJ] (relation type not given)
- Lipoprotein is linked to the complex of PVE73_15625 [lolD] + PVE73_15630 [lolC_E_F] (relation type not given)
- Putrescine is linked to the complex of PVE73_22565 [potI] + PVE73_22575 [potG] + PVE73_22580 [potF] + PVE73_22570 [potH] (relation type not given)
- Lipopolysaccharide is linked to the complex of lptB + lptG + lptF (relation type not given)
- Heme is linked to the complex of ccmA + ccmB + PVE73_02530 [ccmC] (relation type not given)
- Maltose/Maltodextrin is linked to ugpC group (ugpC, PVE73_05370 [malK], PVE73_05665 [malK], PVE73_06075 [malK], PVE73_06470 [msmX], PVE73_09100 [msmX], PVE73_09360 [msmX], PVE73_09420 [msmX], PVE73_09425 [msmX], PVE73_13730 [msmX], PVE73_20380 [msmX], PVE73_23490 [msmX], PVE73_23510 [msmX], PVE73_24360 [msmX]) (relation type not given)
- Betaine/Choline/L-Proline is linked to the complex of choV/PVE73_13620 [proV] + choW/PVE73_13625 [proW] + proX/PVE73_09055 [proX]/PVE73_17880 [proX] (relation type not given)
- Galactose oligosaccharide/Cyclomaltodextrin/Maltodextrin is linked to ugpC group (relation type not given)
- L-Valine/L-Leucine/L-Isoleucine is linked to the complex of PVE73_05455 [livF] group (PVE73_05455 [livF], PVE73_06755 [livF], PVE73_07035 [livF], PVE73_09145 [livF], PVE73_12180 [livF], PVE73_15325 [livF], PVE73_18505 [livF], PVE73_18550 [livF], PVE73_21560 [livF], PVE73_01215 [livF], PVE73_01595 [livF], PVE73_01795 [livF], PVE73_02140 [livF]) + PVE73_18545 [livG] group (PVE73_18545 [livG], PVE73_02170 [livG], PVE73_05450 [livG], PVE73_06750 [livG], PVE73_07040 [livG], PVE73_09150 [livG], PVE73_12175 [livG], PVE73_15320 [livG], PVE73_18510 [livG], PVE73_21565 [livG], PVE73_01220 [livG], PVE73_01600 [livG], PVE73_01800 [livG]) + livM group (livM, PVE73_02165 [livM], PVE73_05445 [livM], PVE73_07045 [livM], PVE73_09155 [livM], PVE73_12190 [livM], PVE73_15315 [livM], PVE73_18515 [livM], PVE73_21550 [livM], PVE73_01225 [livM], PVE73_01590 [livM]) + PVE73_05440 [livH] group (PVE73_05440 [livH], PVE73_06740 [livH], PVE73_07050 [livH], PVE73_09160 [livH], PVE73_12185 [livH], PVE73_15310 [livH], PVE73_18520 [livH], PVE73_18540 [livH], PVE73_21555 [livH], PVE73_01230 [livH], PVE73_01585 [livH], PVE73_01810 [livH], PVE73_02160 [livH]) + PVE73_05435 [livK] group (PVE73_05435 [livK], PVE73_06735 [livK], PVE73_07055 [livK], PVE73_09165 [livK], PVE73_12170 [livK], PVE73_12410 [livK], PVE73_15305 [livK], PVE73_18525 [livK], PVE73_18555 [livK], PVE73_21570 [livK], PVE73_01235 [livK], PVE73_01785 [livK], PVE73_02145 [livK]) (relation type not given)
- Melibiose/Raffinose/Isomaltotriose is linked to the complex of PVE73_06470 [msmX] group (ugpC, PVE73_06470 [msmX], PVE73_09100 [msmX], PVE73_09360 [msmX], PVE73_09420 [msmX], PVE73_09425 [msmX], PVE73_13730 [msmX], PVE73_20380 [msmX], PVE73_23490 [msmX], PVE73_23510 [msmX], PVE73_24360 [msmX]) + PVE73_05380 [msmG] + PVE73_05385 [msmF] + PVE73_05390 [msmE] (relation type not given)
- Mannitol/D-Sorbitol is linked to the complex of ugpC group + PVE73_06070 [smoG] + PVE73_06065 [smoF] + PVE73_06060 [smoE] (relation type not given)
- Urea is linked to the complex of urtE + urtD + urtC + urtB + urtA (relation type not given)
- Sucrose/Maltose/alpha,alpha-Trehalose is linked to the complex of PVE73_04055 [aglE] + PVE73_06470 [msmX] group + PVE73_04045 [aglG] + PVE73_04050 [aglF] (relation type not given)
- Pectate/D-Galacturonate is linked to the complex of ugpC + PVE73_05750 [togN] + PVE73_05740 [togM] + PVE73_05760 [togB] (relation type not given)
- Digalacturonate is linked to the complex of PVE73_20120 [aguG] + PVE73_20115 [aguF] + PVE73_20110 [aguE] (relation type not given)
- Oligopeptide is linked to the complex of PVE73_24175 [oppF]/PVE73_18195 [oppF] + PVE73_18190 [oppD]/PVE73_22905 [oppD] + PVE73_24180 [oppC] + oppB + PVE73_24190 [oppA] (relation type not given)
- Dipeptide/Heme/5-Aminolevulinate is linked to the complex of PVE73_00085 [dppF] + PVE73_00080 [dppD] + PVE73_27400 [dppC]/PVE73_00075 [dppC] + PVE73_00070 [dppB] + PVE73_15275 [dppA]/PVE73_00065 [dppA] (relation type not given)
- alpha,alpha-Trehalose/Maltose is linked to the complex of PVE73_05370 [malK] group (ugpC, PVE73_05370 [malK], PVE73_05665 [malK], PVE73_06075 [malK]) + PVE73_21815 [thuG]/PVE73_25980 [thuG] (relation type not given)
- Glutathione is linked to PVE73_08840 [gsiC]/PVE73_27395 [gsiC] (relation type not given)
- Cellobiose is linked to PVE73_06470 [msmX] group (relation type not given)
- Chitobiose is linked to PVE73_08525 [chiE] (relation type not given)
- alpha-1,5-L-Arabinobiose/alpha-1,5-L-Arabinotriose/alpha-1,5-L-Arabinotetraose is linked to PVE73_06470 [msmX] group (relation type not given)
- Chitobiose is linked to PVE73_06470 [msmX] group (relation type not given)
- Phospholipid is linked to the complex of PVE73_11995 [mlaF] + PVE73_11990 [mlaE] + PVE73_12000 [mlaD] (relation type not given)
- Coelichelin/Fe-enterobactin is linked to the complex of PVE73_08625 [fagD] + PVE73_08630 [fepD] + PVE73_08640 [fepC] + PVE73_08635 [fepG] (relation type not given)
- Fe(III)hydroxamate is linked to the complex of PVE73_19375 [fhuD] + fhuB + PVE73_19380 [fhuC] (relation type not given)
- D-Glucose/D-Mannose is linked to the complex of PVE73_06470 [msmX] group + PVE73_07255 [gtsC]/PVE73_09355 [gtsC]/PVE73_20385 [gtsC] + PVE73_07250 [gtsB]/PVE73_09350 [gtsB]/PVE73_20390 [gtsB] + PVE73_07245 [gtsA]/PVE73_09365 [gtsA]/PVE73_20395 [gtsA] (relation type not given)
- Adenosine/Inosine/Uridine is linked to the complex of PVE73_07150 [bmpA]/PVE73_13195 [bmpA]/PVE73_25420 [bmpA] + PVE73_07140 [nupC]/PVE73_13190 [nupC]/PVE73_00670 [nupC] + PVE73_07125 [nupA]/PVE73_13180 [nupA]/PVE73_00660 [nupA] + PVE73_07145 [nupB]/PVE73_13185 [nupB]/PVE73_00665 [nupB] (relation type not given)
- Zinc cation is linked to the complex of PVE73_25540 [znuC] + PVE73_25535 [znuB] + znuA (relation type not given)
- Zinc cation/Manganese/Fe2+ is linked to the complex of PVE73_04070 [troB] + PVE73_04080 [troD] + PVE73_04075 [troC] + PVE73_04065 [troA] (relation type not given)
- D-Xylose is linked to the complex of PVE73_03445 [xylG] + PVE73_03440 [xylH] + xylF (relation type not given)
- AI-2/D-Ribose/D-Xylose is linked to the complex of PVE73_06515 [rbsA] group (PVE73_06515 [rbsA], PVE73_14105 [rbsA], PVE73_18330 [rbsA], PVE73_20185 [rbsA], PVE73_22320 [rbsA]) + PVE73_06510 [rbsC] group (PVE73_06510 [rbsC], PVE73_14055 [rbsC], PVE73_14115 [rbsC], PVE73_18345 [rbsC], PVE73_20190 [rbsC], PVE73_22310 [rbsC], PVE73_22315 [rbsC]) + PVE73_06505 [rbsB] group (PVE73_06505 [rbsB], PVE73_14060 [rbsB], PVE73_14110 [rbsB], PVE73_20195 [rbsB], PVE73_22325 [rbsB]) (relation type not given)
- D-Galactofuranose is linked to the complex of PVE73_12070 [ytfQ] + PVE73_12075 [ytfR] + yjfF/PVE73_12080 [ytfT] (relation type not given)
- Biotin is linked to PVE73_17075 [bioY] (relation type not given)
- D-Rhamnose is linked to the complex of PVE73_22690 [rhaT] + PVE73_22700 [rhaQ] + PVE73_22695 [rhaP] + rhaS (relation type not given)
- AI-2 is linked to PVE73_18340 [lsrC] (relation type not given)
- Biotin is linked to the complex of PVE73_01395 [ecfT] + PVE73_17075 [bioY] (relation type not given)
- sn-Glycerol 3-phosphate is linked to the complex of ugpC/PVE73_09845 [ugpC]/PVE73_10200 [ugpC] + ugpE/PVE73_10190 [ugpE]/PVE73_18395 [ugpE] + ugpA/PVE73_10185 [ugpA]/PVE73_18400 [ugpA] + ugpB/PVE73_10180 [ugpB]/PVE73_18405 [ugpB] (relation type not given)
- myo-Inositol is linked to the complex of PVE73_20295 [inositol transport system ATP-binding protein] + PVE73_20300 [inositol transport system permease protein] + PVE73_20305 [inositol transport system substrate-binding protein] (relation type not given)
- Inositol 1-phosphate is linked to the complex of PVE73_19285 [inoK] + PVE73_19290 [inoG] + PVE73_19295 [inoF] + PVE73_19300 [inoE] (relation type not given)
- Glycerol is linked to the complex of PVE73_15045 [glpS] + PVE73_15030 [glpQ] + PVE73_15035 [glpP] + PVE73_15020 [glpV] + PVE73_15040 [glpT] (relation type not given)

Genes
- PVE73_07550: ABC transporter substrate-binding protein [K15553]
- PVE73_26515: ABC transporter substrate-binding protein [K15553]
- PVE73_07080: ABC transporter permease [K15554]
- PVE73_07560: ABC transporter permease [K15554]
- PVE73_26510: ABC transporter permease [K15554]
- PVE73_07085: ABC transporter ATP-binding protein [K15555; EC 7.6.2.14]
- PVE73_07555: ABC transporter ATP-binding protein [K15555; EC 7.6.2.14]
- modA (PVE73_05300): molybdate ABC transporter substrate-binding protein [K02020]
- modB (PVE73_05305): molybdate ABC transporter permease subunit [K02018]
- modC (PVE73_05310): molybdenum ABC transporter ATP-binding protein [K02017; EC 7.3.2.5]
- PVE73_09680: extracellular solute-binding protein [K02012]
- PVE73_18360: ABC transporter substrate-binding protein [K02012]
- PVE73_22070: extracellular solute-binding protein [K02012]
- PVE73_22545: Fe(3+) ABC transporter substrate-binding protein [K02012]
- PVE73_09685: iron ABC transporter permease [K02011]
- PVE73_18365: iron ABC transporter permease [K02011]
- PVE73_22025: iron ABC transporter permease [K02011]
- PVE73_22550: iron ABC transporter permease [K02011]
- PVE73_14440: ABC transporter ATP-binding protein [K02010; EC 7.2.2.7]
- PVE73_18370: ABC transporter ATP-binding protein [K02010; EC 7.2.2.7]
- thiB (PVE73_01675): thiamine ABC transporter substrate binding subunit [K02064]
- thiP (PVE73_01680): thiamine/thiamine pyrophosphate ABC transporter permease [K02063]
- thiQ (PVE73_01685): thiamine ABC transporter ATP-binding protein [K02062; EC 7.6.2.15]
- PVE73_25220: extracellular solute-binding protein [K11069]
- PVE73_01345: ABC transporter permease [K11070]
- PVE73_25235: ABC transporter permease [K11070]
- PVE73_25230: ABC transporter permease [K11071]
- PVE73_22075: ABC transporter ATP-binding protein [K11072; EC 7.6.2.11]
- PVE73_25225: ABC transporter ATP-binding protein [K11072; EC 7.6.2.11]
- PVE73_22580: polyamine ABC transporter substrate-binding protein [K11073]
- PVE73_22565: ABC transporter permease subunit [K11074]
- PVE73_22570: ABC transporter permease subunit [K11075]
- PVE73_22575: ABC transporter ATP-binding protein [K11076; EC 7.6.2.16]
- PVE73_09055: choline ABC transporter substrate-binding protein [K02002]
- proX (PVE73_13630): glycine betaine/L-proline ABC transporter substrate-binding protein ProX [K02002]
- PVE73_17880: choline ABC transporter substrate-binding protein [K02002]
- PVE73_13625: proline/glycine betaine ABC transporter permease [K02001]
- choW (PVE73_17885): choline ABC transporter permease subunit [K02001]
- PVE73_13620: glycine betaine/L-proline ABC transporter ATP-binding protein [K02000; EC 7.6.2.9]
- choV (PVE73_17890): choline ABC transporter ATP-binding protein [K02000; EC 7.6.2.9]
- PVE73_05370: ABC transporter ATP-binding protein [K10111; EC 7.5.2.-]
- PVE73_05665: ABC transporter ATP-binding protein [K10111; EC 7.5.2.-]
- PVE73_06075: ABC transporter ATP-binding protein [K10111; EC 7.5.2.-]
- ugpC (PVE73_20125): sn-glycerol-3-phosphate ABC transporter ATP-binding protein UgpC [K10111; EC 7.5.2.-]
- ugpC (PVE73_25985): sn-glycerol-3-phosphate ABC transporter ATP-binding protein UgpC [K10111; EC 7.5.2.-]
- ugpC (PVE73_02305): sn-glycerol-3-phosphate ABC transporter ATP-binding protein UgpC [K10112; EC 7.5.2.-]
- ugpC (PVE73_02370): sn-glycerol-3-phosphate ABC transporter ATP-binding protein UgpC [K10112; EC 7.5.2.-]
- ugpC (PVE73_06440): sn-glycerol-3-phosphate ABC transporter ATP-binding protein UgpC [K10112; EC 7.5.2.-]
- PVE73_06470: ABC transporter ATP-binding protein [K10112; EC 7.5.2.-]
- ugpC (PVE73_07260): sn-glycerol-3-phosphate ABC transporter ATP-binding protein UgpC [K10112; EC 7.5.2.-]
- PVE73_09100: ABC transporter ATP-binding protein [K10112; EC 7.5.2.-]
- PVE73_09360: ABC transporter ATP-binding protein [K10112; EC 7.5.2.-]
- PVE73_09420: ABC transporter ATP-binding protein [K10112; EC 7.5.2.-]
- PVE73_09425: ABC transporter ATP-binding protein [K10112; EC 7.5.2.-]
- PVE73_13730: ABC transporter ATP-binding protein [K10112; EC 7.5.2.-]
- PVE73_20380: ABC transporter ATP-binding protein [K10112; EC 7.5.2.-]
- ugpC (PVE73_21640): sn-glycerol-3-phosphate ABC transporter ATP-binding protein UgpC [K10112; EC 7.5.2.-]
- ugpC (PVE73_21810): sn-glycerol-3-phosphate ABC transporter ATP-binding protein UgpC [K10112; EC 7.5.2.-]
- ugpC (PVE73_22250): sn-glycerol-3-phosphate ABC transporter ATP-binding protein UgpC [K10112; EC 7.5.2.-]
- ugpC (PVE73_22440): sn-glycerol-3-phosphate ABC transporter ATP-binding protein UgpC [K10112; EC 7.5.2.-]
- PVE73_23490: ABC transporter ATP-binding protein [K10112; EC 7.5.2.-]
- PVE73_23510: ABC transporter ATP-binding protein [K10112; EC 7.5.2.-]
- PVE73_24360: ABC transporter ATP-binding protein [K10112; EC 7.5.2.-]
- ugpC (PVE73_26455): sn-glycerol-3-phosphate ABC transporter ATP-binding protein UgpC [K10112; EC 7.5.2.-]
- PVE73_05390: ABC transporter substrate-binding protein [K10117]
- PVE73_05385: sugar ABC transporter permease [K10118]
- PVE73_05380: carbohydrate ABC transporter permease [K10119]
- PVE73_06060: sugar ABC transporter substrate-binding protein [K10227]
- PVE73_06065: sugar ABC transporter permease [K10228]
- PVE73_06070: carbohydrate ABC transporter permease [K10229]
- PVE73_04055: ABC transporter substrate-binding protein [K10232]
- PVE73_04050: sugar ABC transporter permease [K10233]
- PVE73_04045: carbohydrate ABC transporter permease [K10234]
- ugpC (PVE73_04040): sn-glycerol-3-phosphate ABC transporter ATP-binding protein UgpC [K10235]
- PVE73_05760: ABC transporter substrate-binding protein [K10192]
- PVE73_05740: sugar ABC transporter permease [K10193]
- PVE73_05750: carbohydrate ABC transporter permease [K10194]
- ugpC (PVE73_05755): sn-glycerol-3-phosphate ABC transporter ATP-binding protein UgpC [K10195]
- PVE73_20110: ABC transporter substrate-binding protein [K17241]
- PVE73_20115: sugar ABC transporter permease [K17242]
- PVE73_20120: carbohydrate ABC transporter permease [K17243]
- PVE73_21815: carbohydrate ABC transporter permease [K10238]
- PVE73_25980: carbohydrate ABC transporter permease [K10238]
- PVE73_08525: sugar ABC transporter substrate-binding protein [K17244]
- PVE73_23550: substrate-binding domain-containing protein [K23545]
- PVE73_23560: ABC transporter permease [K23546]
- PVE73_23555: sugar ABC transporter ATP-binding protein [K23547]
- chvE (PVE73_17005): sugar ABC transporter substrate-binding protein [K10546]
- gguB (PVE73_16995): sugar ABC transporter permease [K10547]
- gguA (PVE73_17000): sugar ABC transporter ATP-binding protein [K10548; EC 7.5.2.-]
- PVE73_12000: MlaD family protein [K02067]
- PVE73_11990: ABC transporter permease [K02066]
- PVE73_11995: ATP-binding cassette domain-containing protein [K02065]
- PVE73_07150: BMP family ABC transporter substrate-binding protein [K07335]
- PVE73_13195: BMP family ABC transporter substrate-binding protein [K07335]
- PVE73_25420: BMP family ABC transporter substrate-binding protein [K07335]
- PVE73_07145: ABC transporter permease [K23535]
- PVE73_13185: ABC transporter permease [K23535]
- PVE73_00665: ABC transporter permease [K23535]
- PVE73_07140: ABC transporter permease [K23536]
- PVE73_13190: ABC transporter permease [K23536]
- PVE73_00670: ABC transporter permease [K23536]
- PVE73_07125: ABC transporter ATP-binding protein [K23537]
- PVE73_13180: ABC transporter ATP-binding protein [K23537]
- PVE73_00660: ABC transporter ATP-binding protein [K23537]
- PVE73_07245: ABC transporter substrate-binding protein [K17315]
- PVE73_09365: ABC transporter substrate-binding protein [K17315]
- PVE73_20395: ABC transporter substrate-binding protein [K17315]
- PVE73_07250: sugar ABC transporter permease [K17316]
- PVE73_09350: sugar ABC transporter permease [K17316]
- PVE73_20390: sugar ABC transporter permease [K17316]
- PVE73_07255: carbohydrate ABC transporter permease [K17317]
- PVE73_09355: carbohydrate ABC transporter permease [K17317]
- PVE73_20385: carbohydrate ABC transporter permease [K17317]
- PVE73_06505: ABC transporter substrate-binding protein [K10439]
- PVE73_14060: sugar ABC transporter substrate-binding protein [K10439]
- PVE73_14110: substrate-binding domain-containing protein [K10439]
- PVE73_20195: ABC transporter substrate-binding protein [K10439]
- PVE73_22325: ABC transporter substrate-binding protein [K10439]
- PVE73_06510: ribose ABC transporter [K10440]
- PVE73_14055: ABC transporter permease [K10440]
- PVE73_14115: ABC transporter permease [K10440]
- PVE73_18345: ABC transporter permease [K10440]
- PVE73_20190: ribose ABC transporter permease [K10440]
- PVE73_22310: ABC transporter permease [K10440]
- PVE73_22315: ABC transporter permease [K10440]
- PVE73_06515: ATP-binding cassette domain-containing protein [K10441; EC 7.5.2.7]
- PVE73_14105: ATP-binding cassette domain-containing protein [K10441; EC 7.5.2.7]
- PVE73_18330: ATP-binding cassette domain-containing protein [K10441; EC 7.5.2.7]
- PVE73_20185: sugar ABC transporter ATP-binding protein [K10441; EC 7.5.2.7]
- PVE73_22320: sugar ABC transporter ATP-binding protein [K10441; EC 7.5.2.7]
- PVE73_12070: ABC transporter substrate-binding protein [K23508]
- PVE73_12080: ABC transporter permease [K23509]
- yjfF (PVE73_12085): sugar ABC transporter permease YjfF [K23509]
- PVE73_12075: sugar ABC transporter ATP-binding protein [K10820; EC 7.5.2.9]
- xylF (PVE73_03435): D-xylose ABC transporter substrate-binding protein [K10543]
- PVE73_03440: sugar ABC transporter permease [K10544]
- PVE73_03445: ATP-binding cassette domain-containing protein [K10545; EC 7.5.2.10]
- rhaS (PVE73_22685): rhamnose ABC transporter substrate-binding protein [K10559]
- PVE73_22695: ABC transporter permease [K10560]
- PVE73_22700: ABC transporter permease [K10561]
- PVE73_22690: sugar ABC transporter ATP-binding protein [K10562; EC 7.5.2.-]
- PVE73_20305: sugar ABC transporter substrate-binding protein [K17213]
- PVE73_20300: ABC transporter permease [K17214]
- PVE73_20295: ATP-binding cassette domain-containing protein [K17215]
- PVE73_19300: extracellular solute-binding protein [K17237]
- PVE73_19295: sugar ABC transporter permease [K17238]
- PVE73_19290: carbohydrate ABC transporter permease [K17239]
- PVE73_19285: ABC transporter ATP-binding protein [K17240]
- PVE73_15020: ABC transporter substrate-binding protein [K17321]
- PVE73_15035: sugar ABC transporter permease [K17322]
- PVE73_15030: carbohydrate ABC transporter permease [K17323]
- PVE73_15045: ABC transporter ATP-binding protein [K17324]
- PVE73_15040: ABC transporter ATP-binding protein [K17325]
- ugpB (PVE73_09830): sn-glycerol-3-phosphate ABC transporter substrate-binding protein UgpB [K05813]
- PVE73_10180: ABC transporter substrate-binding protein [K05813]
- PVE73_18405: extracellular solute-binding protein [K05813]
- ugpA (PVE73_09835): sn-glycerol-3-phosphate ABC transporter permease UgpA [K05814]
- PVE73_10185: sugar ABC transporter permease [K05814]
- PVE73_18400: sugar ABC transporter permease [K05814]
- ugpE (PVE73_09840): sn-glycerol-3-phosphate ABC transporter permease UgpE [K05815]
- PVE73_10190: carbohydrate ABC transporter permease [K05815]
- PVE73_18395: ABC transporter permease subunit [K05815]
- PVE73_09845: sn-glycerol-3-phosphate import ATP-binding protein UgpC [K05816; EC 7.6.2.10]
- PVE73_10200: ATP-binding cassette domain-containing protein [K05816; EC 7.6.2.10]
- ugpC (PVE73_18390): sn-glycerol-3-phosphate ABC transporter ATP-binding protein UgpC [K05816; EC 7.6.2.10]
- PVE73_03400: substrate-binding domain-containing protein [K02040]
- pstC (PVE73_03405): phosphate ABC transporter permease subunit PstC [K02037]
- pstA (PVE73_03410): phosphate ABC transporter permease PstA [K02038]
- pstB (PVE73_03415): phosphate ABC transporter ATP-binding protein PstB [K02036; EC 7.3.2.1]
- phnD (PVE73_00900): phosphonate ABC transporter substrate-binding protein [K02044]
- phnE (PVE73_00905): phosphonate ABC transporter, permease protein PhnE [K02042]
- phnE (PVE73_00910): phosphonate ABC transporter, permease protein PhnE [K02042]
- phnC (PVE73_00895): phosphonate ABC transporter ATP-binding protein [K02041; EC 7.3.2.2]
- PVE73_15360: amino acid ABC transporter substrate-binding protein [K09969]
- PVE73_15355: amino acid ABC transporter permease [K09970]
- PVE73_15350: amino acid ABC transporter permease [K09971]
- PVE73_15345: amino acid ABC transporter ATP-binding protein [K09972; EC 7.4.2.1]
- PVE73_05435: ABC transporter substrate-binding protein [K01999]
- PVE73_06735: ABC transporter substrate-binding protein [K01999]
- PVE73_07055: branched-chain amino acid ABC transporter substrate-binding protein [K01999]
- PVE73_09165: amino acid ABC transporter substrate-binding protein [K01999]
- PVE73_12170: ABC transporter substrate-binding protein [K01999]
- PVE73_12410: branched-chain amino acid ABC transporter substrate-binding protein [K01999]
- PVE73_15305: ABC transporter substrate-binding protein [K01999]
- PVE73_18525: ABC transporter substrate-binding protein [K01999]
- PVE73_18555: ABC transporter substrate-binding protein [K01999]
- PVE73_21570: ABC transporter substrate-binding protein [K01999]
- PVE73_01235: ABC transporter substrate-binding protein [K01999]
- PVE73_01785: branched-chain amino acid ABC transporter substrate-binding protein [K01999]
- PVE73_02145: amino acid ABC transporter substrate-binding protein [K01999]
- PVE73_05440: branched-chain amino acid ABC transporter permease [K01997]
- PVE73_06740: branched-chain amino acid ABC transporter permease [K01997]
- PVE73_07050: branched-chain amino acid ABC transporter permease [K01997]
- PVE73_09160: branched-chain amino acid ABC transporter permease [K01997]
- PVE73_12185: branched-chain amino acid ABC transporter permease [K01997]
- PVE73_15310: branched-chain amino acid ABC transporter permease [K01997]
- PVE73_18520: branched-chain amino acid ABC transporter permease [K01997]
- PVE73_18540: branched-chain amino acid ABC transporter permease [K01997]
- PVE73_21555: branched-chain amino acid ABC transporter permease [K01997]
- PVE73_01230: branched-chain amino acid ABC transporter permease [K01997]
- PVE73_01585: branched-chain amino acid ABC transporter permease [K01997]
- PVE73_01810: branched-chain amino acid ABC transporter permease LivH [K01997]
- PVE73_02160: branched-chain amino acid ABC transporter permease [K01997]
- PVE73_02165: branched-chain amino acid ABC transporter permease [K01998]
- PVE73_05445: branched-chain amino acid ABC transporter permease [K01998]
- PVE73_07045: branched-chain amino acid ABC transporter permease [K01998]
- PVE73_09155: branched-chain amino acid ABC transporter permease [K01998]
- PVE73_12190: branched-chain amino acid ABC transporter permease [K01998]
- PVE73_15315: branched-chain amino acid ABC transporter permease [K01998]
- PVE73_18515: branched-chain amino acid ABC transporter permease [K01998]
- PVE73_18545: branched-chain amino acid ABC transporter ATP-binding protein/permease [K01995]
- PVE73_21550: branched-chain amino acid ABC transporter permease [K01998]
- PVE73_01225: branched-chain amino acid ABC transporter permease [K01998]
- PVE73_01590: branched-chain amino acid ABC transporter permease [K01998]
- livM (PVE73_01805): high-affinity branched-chain amino acid ABC transporter permease LivM [K01998]
- PVE73_02170: ABC transporter ATP-binding protein [K01995]
- PVE73_05450: ABC transporter ATP-binding protein [K01995]
- PVE73_06750: ABC transporter ATP-binding protein [K01995]
- PVE73_07040: ABC transporter ATP-binding protein [K01995]
- PVE73_09150: ABC transporter ATP-binding protein [K01995]
- PVE73_12175: ABC transporter ATP-binding protein [K01995]
- PVE73_15320: ABC transporter ATP-binding protein [K01995]
- PVE73_18510: ABC transporter ATP-binding protein [K01995]
- PVE73_21565: ABC transporter ATP-binding protein [K01995]
- PVE73_01220: ABC transporter ATP-binding protein [K01995]
- PVE73_01600: ABC transporter ATP-binding protein [K01995]
- PVE73_01800: ABC transporter ATP-binding protein [K01995]
- PVE73_05455: ABC transporter ATP-binding protein [K01996]
- PVE73_06755: ABC transporter ATP-binding protein [K01996]
- PVE73_07035: ABC transporter ATP-binding protein [K01996]
- PVE73_09145: ABC transporter ATP-binding protein [K01996]
- PVE73_12180: ABC transporter ATP-binding protein [K01996]
- PVE73_15325: ABC transporter ATP-binding protein [K01996]
- PVE73_18505: ABC transporter ATP-binding protein [K01996]
- PVE73_18550: ABC transporter ATP-binding protein [K01996]
- PVE73_21560: ABC transporter ATP-binding protein [K01996]
- PVE73_01215: ABC transporter ATP-binding protein [K01996]
- PVE73_01595: ABC transporter ATP-binding protein [K01996]
- PVE73_01795: ABC transporter ATP-binding protein [K01996]
- PVE73_02140: ABC transporter ATP-binding protein [K01996]
- urtA (PVE73_14815): urea ABC transporter substrate-binding protein [K11959]
- urtB (PVE73_14820): urea ABC transporter permease subunit UrtB [K11960]
- urtC (PVE73_14825): urea ABC transporter permease subunit UrtC [K11961]
- urtD (PVE73_14830): urea ABC transporter ATP-binding protein UrtD [K11962]
- urtE (PVE73_14835): urea ABC transporter ATP-binding subunit UrtE [K11963]
- PVE73_24190: peptide ABC transporter substrate-binding protein [K15580]
- oppB (PVE73_24185): oligopeptide ABC transporter permease OppB [K15581]
- PVE73_24180: ABC transporter permease subunit [K15582]
- PVE73_18190: ABC transporter ATP-binding protein [K15583]
- PVE73_22905: ABC transporter ATP-binding protein [K15583]
- PVE73_24175: ABC transporter ATP-binding protein [K10823]
- PVE73_18195: ATP-binding cassette domain-containing protein [K10823]
- PVE73_15275: ABC transporter substrate-binding protein [K12368]
- PVE73_00065: ABC transporter substrate-binding protein [K12368]
- PVE73_00070: ABC transporter permease subunit [K12369]
- PVE73_27400: ABC transporter permease [K12370]
- PVE73_00075: ABC transporter permease subunit [K12370]
- PVE73_00080: ABC transporter ATP-binding protein [K12371]
- PVE73_00085: dipeptide ABC transporter ATP-binding protein [K12372]
- PVE73_08840: ABC transporter permease [K13890]
- PVE73_27395: ABC transporter permease [K13890]
- PVE73_25765: extracellular solute-binding protein [K13893]
- PVE73_25770: extracellular solute-binding protein [K13893]
- PVE73_25760: microcin C ABC transporter permease YejB [K13894]
- PVE73_25755: ABC transporter permease [K13895]
- PVE73_25750: ABC transporter ATP-binding protein [K13896]
- PVE73_08625: iron-siderophore ABC transporter substrate-binding protein [K25286]
- PVE73_08630: iron ABC transporter permease [K23186]
- PVE73_08635: iron ABC transporter permease [K23187]
- PVE73_08640: ABC transporter ATP-binding protein [K23188; EC 7.2.2.17, 7.2.2.-]
- PVE73_19375: iron-siderophore ABC transporter substrate-binding protein [K23227]
- fhuB (PVE73_19370): Fe(3+)-hydroxamate ABC transporter permease FhuB [K23228]
- PVE73_19380: ATP-binding cassette domain-containing protein [K10829; EC 7.2.2.16]
- znuA (PVE73_25545): zinc ABC transporter substrate-binding protein ZnuA [K09815]
- PVE73_25535: metal ABC transporter permease [K09816]
- PVE73_25540: metal ABC transporter ATP-binding protein [K09817; EC 7.2.2.20]
- PVE73_04065: zinc ABC transporter substrate-binding protein [K11707]
- PVE73_04075: metal ABC transporter permease [K11708]
- PVE73_04080: metal ABC transporter permease [K11709]
- PVE73_04070: metal ABC transporter ATP-binding protein [K11710; EC 7.2.2.5]
- PVE73_17075: biotin transporter BioY [K03523]
- PVE73_01395: energy-coupling factor transporter transmembrane component T [K16785]
- PVE73_18340: ABC transporter permease [K10556]
- PVE73_04610: lipopolysaccharide biosynthesis protein [K10107]
- PVE73_04605: ABC transporter permease [K09688]
- PVE73_04600: ABC transporter ATP-binding protein [K09689; EC 7.6.2.12]
- PVE73_20000: ABC transporter permease [K09690]
- PVE73_20005: ABC transporter ATP-binding protein [K09691; EC 7.5.2.14]
- PVE73_15630: lipoprotein-releasing ABC transporter permease subunit [K09808]
- PVE73_15625: ABC transporter ATP-binding protein [K09810; EC 7.6.2.-]
- ccmD (PVE73_02535): heme exporter protein CcmD [K02196]
- PVE73_02530: heme ABC transporter permease [K02195]
- ccmB (PVE73_02525): heme exporter protein CcmB [K02194]
- ccmA (PVE73_02520): heme ABC exporter ATP-binding protein CcmA [K02193; EC 7.6.2.5]
- lptF (PVE73_16060): LPS export ABC transporter permease LptF [K07091]
- lptG (PVE73_16065): LPS export ABC transporter permease LptG [K11720]
- lptB (PVE73_00860): LPS export ABC transporter ATP-binding protein [K06861; EC 7.5.2.5]
- PVE73_03570: ABC transporter permease [K09811]
- ftsE (PVE73_03565): cell division ATP-binding protein FtsE [K09812]
- PVE73_00545: ABC transporter ATP-binding protein [K11085; EC 7.5.2.6]
- PVE73_05635: ABC transporter ATP-binding protein [K18889]
- PVE73_05640: ABC transporter ATP-binding protein [K18890]
- PVE73_16220: ABC transporter ATP-binding protein/permease [K24821]
- PVE73_17695: ABC transporter ATP-binding protein [K18893]
- PVE73_17700: ABC transporter ATP-binding protein [K18893]
- PVE73_19595: type I secretion system permease/ATPase [K12541]
- PVE73_05790: type I secretion system permease/ATPase [K12536]
- PVE73_20975: type I secretion system permease/ATPase [K12536]
- PVE73_19715: ATP-binding cassette domain-containing protein [K16012]
- cydD (PVE73_19720): thiol reductant ABC exporter subunit CydD [K16013]

This pathway is ABC transporters - Chelativorans sp. AA-79.
KEGG pathway chea02010
Class: Environmental Information Processing > Membrane transport
